Riboflavin biosynthesis in Motiliproteus coralliicola

Class: Cofactor biosynthesis. Proteins placed by automatic annotation (unreviewed entries).

Sub-pathway: 2-hydroxy-3-oxobutyl phosphate from D-ribulose 5-phosphate
Step 1 of 1: 3,4-dihydroxy-2-butanone-4-phosphate synthase (EC 4.1.99.12). Genes: ribB (DV711_16680, A0A369W8H8)
  D-ribulose 5-phosphate = (2S)-2-hydroxy-3-oxobutyl phosphate + formate + H(+) [RHEA:18457]

Sub-pathway: 5-amino-6-(D-ribitylamino)uracil from GTP
Step 1 of 4: GTP cyclohydrolase II (EC 3.5.4.25). Genes: ribA (DV711_16825, A0A369WD38)
  GTP + 4 H2O = 2,5-diamino-6-hydroxy-4-(5-phosphoribosylamino)-pyrimidine + formate + 2 phosphate + 3 H(+) [RHEA:23704]
Step 2 of 4: diaminohydroxyphosphoribosylaminopyrimidine deaminase (EC 3.5.4.26); 5-amino-6-(5-phosphoribosylamino)uracil reductase (EC 1.1.1.193). Genes: ribD (DV711_16670, A0A369WCF1)
  2,5-diamino-6-hydroxy-4-(5-phosphoribosylamino)-pyrimidine + H2O + H(+) = 5-amino-6-(5-phospho-D-ribosylamino)uracil + NH4(+) [RHEA:21868]
  5-amino-6-(5-phospho-D-ribitylamino)uracil + NADP(+) = 5-amino-6-(5-phospho-D-ribosylamino)uracil + NADPH + H(+) [RHEA:17845]

Sub-pathway: riboflavin from 2-hydroxy-3-oxobutyl phosphate and 5-amino-6-(D-ribitylamino)uracil
Step 1 of 2: 6,7-dimethyl-8-ribityllumazine synthase (EC 2.5.1.78). Genes: ribH (DV711_16685, A0A369WAV6)
  (2S)-2-hydroxy-3-oxobutyl phosphate + 5-amino-6-(D-ribitylamino)uracil = 6,7-dimethyl-8-(1-D-ribityl)lumazine + phosphate + 2 H2O + H(+) [RHEA:26152]
